Protein translocation > chloroplast > thylakoid membrane SRP insertion system > SRP43-SRP54 transit complex
Sequoiadendron giganteum, MapMan bin assignment (PLAZA 5.0)

Identifier: 23.1.7.3
Parent bin: Protein translocation > chloroplast > thylakoid membrane SRP insertion system
Child terms with annotated genes: Protein translocation > chloroplast > thylakoid membrane SRP insertion system > SRP43-SRP54 transit complex > component cpSRP43 (1); Protein translocation > chloroplast > thylakoid membrane SRP insertion system > SRP43-SRP54 transit complex > component cpSRP54 (1)

Protein translocation > chloroplast > thylakoid membrane SRP insertion system > SRP43-SRP54 transit complex > component cpSRP43 (1):
SEGI_23478

Protein translocation > chloroplast > thylakoid membrane SRP insertion system > SRP43-SRP54 transit complex > component cpSRP54 (1):
SEGI_32484
